Other glycan degradation - Planctopirus ephydatiae
KEGG pathway peh00511
Organism: Planctopirus ephydatiae (Prokaryotes > Bacteria > Planctomycetota > Planctopirus)
The steps and any description are KEGG's general ones. This genome's genes are matched to them by orthology.
Class: Metabolism > Glycan biosynthesis and metabolism

Genes
  nedA_1 (Spb1_00370): Sialidase precursor [K01186; EC 3.2.1.18]
  nedA_2 (Spb1_36140): Sialidase precursor [K01186; EC 3.2.1.18]
